Organism: Novipirellula galeiformis. Proteins placed by automatic annotation (unreviewed entries).

Member: UDP-N-acetylmuramate dehydrogenase (EC 1.3.1.98). Genes: murB (Pla52o_47120, A0A5C6C849)
  UDP-N-acetyl-alpha-D-muramate + NADP(+) = UDP-N-acetyl-3-O-(1-carboxyvinyl)-alpha-D-glucosamine + NADPH + H(+) [RHEA:12248]
Other members. Genes: Pla52o_49000 (A0A5C6C0G3)

Pathway: peptidoglycan biosynthesis (cell wall biogenesis) in Novipirellula galeiformis.
